Disease: Madelung Deformity
Species: Mus musculus
Database: Rat Genome Database disease ontology annotations
Identifier: DOID:9002444
Parent terms: is a osteochondrodysplasia; is a Growth Disorders
Evidence codes: ISO sequence orthology

Genes annotated directly (2):
- Map2k2 (mitogen-activated protein kinase kinase 2): ISO from ClinVar PMID:17366577
- Rybp (RING1 and YY1 binding protein): ISO from ClinVar PMID:25741868
